Carbohydrate-active enzymes of one genome, by CAZy family (locus or protein name [GenBank protein]).
Glycoside Hydrolases (GH) in 179 proteins; GlycosylTransferases (GT) in 98 proteins; Polysaccharide Lyases (PL) in 10 proteins; Carbohydrate Esterases (CE) in 21 proteins; Carbohydrate-Binding Modules (CBM) in 25 proteins

GH2
  M0N98_01434 [USS67788.1]
  M0N98_00720 (Lacz_3) [USS67114.1]
  M0N98_00142 (Lacz_2) [USS66559.1]
  M0N98_00354 (EbgA) [USS66757.1]
  M0N98_01101 (Lacz_5) [USS67469.1]
  M0N98_01004 [USS67376.1]
  M0N98_00068 (Lacz_1) [USS66485.1]
  M0N98_01002 (Lacz_4) [USS67374.1]
  M0N98_02227 (Lacz_8) [USS68564.1]
  M0N98_04147 (Lacz_10) [USS70413.1]
  M0N98_03869 [USS70149.1]
  M0N98_03661 [USS69948.1]
  M0N98_03666 (CsxA) [USS69953.1]
  M0N98_03853 [USS70133.1]
  M0N98_04129 [USS70395.1]
  M0N98_03305 [USS69598.1]
  M0N98_04106 [USS70374.1]
  M0N98_02087 (Lacz_6) [USS68429.1]
  M0N98_02088 (Lacz_7) [USS68430.1]
  M0N98_04133 (Lacz_9) [USS70399.1]
  M0N98_04105 [USS70373.1]
GH3
  M0N98_00515 (Xyl3A) [USS66911.1]
  M0N98_03828 [USS70110.1]
GH10
  M0N98_03751 (XylI) [USS70035.1]
GH13
  M0N98_00745 [USS67137.1]
  M0N98_01706 (fragment) [USS68053.1]
  M0N98_03455 (TvaII) [USS69745.1]
  M0N98_02784 (GlgB) [USS69103.1]
GH15
  M0N98_02848 [USS69164.1]
GH16
  M0N98_03754 [USS70038.1]
GH18
  M0N98_00634 (Chia1) [USS67029.1]
GH20
  M0N98_00069 [USS66486.1]
  M0N98_01003 [USS67375.1]
  M0N98_00590 [USS66986.1]
  M0N98_01419 [USS67774.1]
  M0N98_02652 [USS68980.1]
  M0N98_03795 [USS70079.1]
  M0N98_03665 [USS69952.1]
  M0N98_03663 [USS69950.1]
  M0N98_03669 [USS69956.1]
GH23
  M0N98_00140 [USS66557.1]
  M0N98_01595 (MltF) [USS67948.1]
GH23+CBM50
  M0N98_04011 [USS70281.1]
GH24
  M0N98_03095 [USS69398.1]
  M0N98_02365 [USS68699.1]
GH25
  M0N98_01533 [USS67886.1]
GH27+CBM35
  M0N98_00170 [USS66587.1]
GH28
  M0N98_00278 [USS66684.1]
  M0N98_03939 (PehX) [USS70211.1]
  M0N98_04146 [USS70412.1]
  M0N98_04168 [USS70434.1]
  M0N98_03837 [USS70119.1]
  M0N98_03874 [USS70154.1]
  M0N98_04148 [USS70414.1]
  M0N98_02111 (fragment) [USS68451.1]
  M0N98_02126 [USS68466.1]
  M0N98_04131 [USS70397.1]
  M0N98_03871 [USS70151.1]
GH29
  M0N98_00067 [USS66484.1]
  M0N98_00543 [USS66939.1]
  M0N98_03514 [USS69801.1]
  M0N98_03811 [USS70095.1]
  M0N98_04240 [USS70500.1]
  M0N98_04170 [USS70436.1]
  M0N98_03909 [USS70186.1]
GH30
  M0N98_00286 [USS66692.1]
  M0N98_00121 (XynC) [USS66538.1]
  M0N98_00285 [USS66691.1]
GH31
  M0N98_00026 [USS66445.1]
  M0N98_01831 [USS68176.1]
  M0N98_04104 [USS70372.1]
  M0N98_02247 [USS68584.1]
GH32
  M0N98_00918 [USS67298.1]
GH35+CBM32
  M0N98_00030 [USS66449.1]
GH36
  M0N98_00407 [USS66804.1]
  M0N98_00183 (AgaA) [USS66596.1]
GH42
  M0N98_03867 [USS70147.1]
GH43
  M0N98_00036 [USS66455.1]
  M0N98_01441 (ArbA) [USS67795.1]
  M0N98_00035 [USS66454.1]
  M0N98_00366 [USS66767.1]
  M0N98_01440 [USS67794.1]
  M0N98_01439 [USS67793.1]
  M0N98_00479 [USS66875.1]
  M0N98_00360 [USS66761.1]
  M0N98_03750 (XsA) [USS70034.1]
  M0N98_04124 [USS70392.1]
GH43+CBM6+CBM48+CEnc
  M0N98_03742 [USS70028.1]
GH43+CBM91
  M0N98_03749 [USS70033.1]
  M0N98_03941 [USS70213.1]
  M0N98_03741 [USS70027.1]
GH43+CBM91+GH43
  M0N98_00037 [USS66456.1]
GH43+GH43
  M0N98_00032 [USS66451.1]
GH43+GH43+CBMnc
  M0N98_03868 [USS70148.1]
GH51
  M0N98_00359 [USS66760.1]
  M0N98_00031 [USS66450.1]
  M0N98_03516 (Abf2) [USS69803.1]
GH57
  M0N98_02166 [USS68506.1]
GH63
  M0N98_01100 (Ygjk_2) [USS67468.1]
  M0N98_00719 (Ygjk_1) [USS67113.1]
GH67
  M0N98_03739 [USS70025.1]
GH73
  M0N98_01881 [USS68226.1]
GH73+CBM50+CBM50
  M0N98_01578 [USS67931.1]
GH78
  M0N98_02041 [USS68383.1]
  M0N98_03863 [USS70143.1]
  M0N98_02125 [USS68465.1]
GH78+GH33
  M0N98_02038 [USS68380.1]
GH84
  M0N98_01352 [USS67709.1]
GH88
  M0N98_04166 [USS70432.1]
  M0N98_03818 (fragment) [USS70102.1]
GH89
  M0N98_00272 [USS66678.1]
  M0N98_04062 [USS70331.1]
GH92
  M0N98_00158 [USS66575.1]
  M0N98_00155 [USS66572.1]
  M0N98_00092 [USS66509.1]
  M0N98_00154 [USS66571.1]
  M0N98_00279 [USS66685.1]
  M0N98_00277 [USS66683.1]
  M0N98_03662 [USS69949.1]
GH95
  M0N98_00629 [USS67024.1]
  M0N98_02035 [USS68377.1]
  M0N98_02410 [USS68744.1]
GH97
  M0N98_00744 (Susb_2) [USS67136.1]
  M0N98_00149 (Susb_1) [USS66566.1]
  M0N98_00480 [USS66876.1]
  M0N98_00362 [USS66763.1]
  M0N98_03905 [USS70182.1]
GH105
  M0N98_00662 [USS67056.1]
  M0N98_03866 [USS70146.1]
  M0N98_02036 (Yter_1) [USS68378.1]
  M0N98_04117 (Yter_3) [USS70385.1]
  M0N98_04050 (Yter_2) [USS70319.1]
  M0N98_03835 [USS70117.1]
GH105+GH154
  M0N98_00045 [USS66464.1]
GH106
  M0N98_04132 [USS70398.1]
  M0N98_02089 [USS68431.1]
  M0N98_03854 [USS70134.1]
  M0N98_03875 [USS70155.1]
GH106+GH28
  M0N98_03865 [USS70145.1]
GH109
  M0N98_01324 [USS67681.1]
  M0N98_01062 [USS67430.1]
  M0N98_01192 [USS67556.1]
  M0N98_00146 [USS66563.1]
  M0N98_03560 [USS69847.1]
GH110
  M0N98_01529 (GlaB) [USS67882.1]
GH115
  M0N98_03838 [USS70120.1]
  M0N98_03740 [USS70026.1]
  M0N98_04130 [USS70396.1]
GH123
  M0N98_01407 [USS67762.1]
GH127
  M0N98_00487 [USS66883.1]
  M0N98_00478 [USS66874.1]
  M0N98_02039 (Hypba1) [USS68381.1]
GH130
  M0N98_00147 [USS66564.1]
  M0N98_00117 [USS66534.1]
GH133
  M0N98_02164 [USS68504.1]
GH136
  M0N98_00135 [USS66552.1]
GH137+GH2+CBM57+CBM97
  M0N98_02081 [USS68423.1]
GH138
  M0N98_02078 [USS68420.1]
GH139
  M0N98_02091 [USS68433.1]
GH140
  M0N98_04123 [USS70391.1]
  M0N98_02037 [USS68379.1]
GH141
  M0N98_02040 [USS68382.1]
  M0N98_02248 [USS68585.1]
GH143+GH142
  M0N98_02124 [USS68464.1]
GH146
  M0N98_00490 [USS66886.1]
  M0N98_00025 [USS66444.1]
GH165
  M0N98_01315 [USS67672.1]
GH171
  M0N98_03678 [USS69964.1]
GH175
  M0N98_01024 [USS67395.1]
GH182
  M0N98_01442 [USS67796.1]
GT1
  M0N98_02051 (fragment) [USS68393.1]
  M0N98_02420 [USS68754.1]
  M0N98_02050 (fragment) [USS68392.1]
GT2
  M0N98_01165 (fragment) [USS67531.1]
  M0N98_00433 [USS66829.1]
  M0N98_01478 (Ppm1) [USS67831.1]
  M0N98_00426 (Glft1) [USS66823.1]
  M0N98_00435 [USS66831.1]
  M0N98_00387 [USS66788.1]
  M0N98_01508 [USS67861.1]
  M0N98_01989 [USS68334.1]
  M0N98_00059 [USS66478.1]
  M0N98_00430 [USS66827.1]
  M0N98_00332 [USS66736.1]
  M0N98_01506 [USS67859.1]
  M0N98_03427 [USS69717.1]
  M0N98_03386 (fragment) [USS69676.1]
  M0N98_03446 (PgaC) [USS69736.1]
  M0N98_03428 [USS69718.1]
  M0N98_02269 (WbbL) [USS68606.1]
  M0N98_03426 [USS69716.1]
  M0N98_03438 [USS69728.1]
  M0N98_03444 [USS69734.1]
  M0N98_02266 [USS68603.1]
  M0N98_03724 [USS70010.1]
  M0N98_02026 (ArnC) [USS68369.1]
  M0N98_03491 [USS69778.1]
  M0N98_03437 [USS69727.1]
  M0N98_02628 [USS68956.1]
  M0N98_03431 [USS69721.1]
  M0N98_02627 [USS68955.1]
  M0N98_03432 [USS69722.1]
  M0N98_02265 [USS68602.1]
  M0N98_02049 [USS68391.1]
  M0N98_03497 [USS69784.1]
  M0N98_02630 [USS68958.1]
GT3
  M0N98_02989 [USS69299.1]
GT4
  M0N98_00331 [USS66735.1]
  M0N98_01513 [USS67866.1]
  M0N98_00429 (Pglh_1) [USS66826.1]
  M0N98_01644 [USS67995.1]
  M0N98_00330 [USS66734.1]
  M0N98_02866 (EpsF) [USS69182.1]
  M0N98_02635 [USS68963.1]
  M0N98_03385 (Pglh_2) [USS69675.1]
  M0N98_03498 [USS69785.1]
  M0N98_03392 [USS69682.1]
  M0N98_02056 [USS68398.1]
  M0N98_02165 [USS68505.1]
  M0N98_03439 [USS69729.1]
  M0N98_03445 [USS69735.1]
  M0N98_02053 [USS68395.1]
  M0N98_02264 [USS68601.1]
  M0N98_02634 [USS68962.1]
  M0N98_03490 [USS69777.1]
  M0N98_03442 [USS69732.1]
  M0N98_02331 [USS68665.1]
  M0N98_02633 [USS68961.1]
  M0N98_02870 [USS69186.1]
  M0N98_02326 [USS68660.1]
  M0N98_03440 [USS69730.1]
  M0N98_03436 (PglJ) [USS69726.1]
GT5
  M0N98_02217 (GlgA) (fragment) [USS68554.1]
GT8
  M0N98_02058 (GspA) [USS68400.1]
GT11
  M0N98_02600 (WbnK) [USS68928.1]
GT14
  M0N98_00428 [USS66825.1]
GT19
  M0N98_04006 (LpxB) [USS70276.1]
GT20
  M0N98_02847 [USS69163.1]
GT26
  M0N98_03382 (TarA) [USS69672.1]
  M0N98_02335 (WecG) [USS68669.1]
  M0N98_02863 (WfeD) [USS69179.1]
GT28
  M0N98_00765 (MurG) [USS67154.1]
GT30
  M0N98_00839 (WaaA) [USS67225.1]
GT32
  M0N98_02869 [USS69185.1]
GT35
  M0N98_02988 (Glgp_2) [USS69298.1]
  M0N98_02940 (Glgp_1) [USS69256.1]
GT51
  M0N98_02767 (MrcA) [USS69086.1]
  M0N98_02759 (MtgA) [USS69078.1]
GT111
  M0N98_01169 [USS67535.1]
  M0N98_03430 [USS69720.1]
GT113
  M0N98_03394 (Gtf3) [USS69684.1]
GT119
  M0N98_04088 [USS70356.1]
  M0N98_00766 [USS67155.1]
GT122
  M0N98_01507 [USS67860.1]
  M0N98_03495 [USS69782.1]
GT128
  M0N98_02871 [USS69187.1]
GTnc
  M0N98_00421 [USS66818.1]
  M0N98_01510 [USS67863.1]
  M0N98_01158 [USS67524.1]
  M0N98_00329 [USS66733.1]
  M0N98_00427 [USS66824.1]
  M0N98_01642 [USS67993.1]
  M0N98_00325 [USS66729.1]
  M0N98_01159 [USS67525.1]
  M0N98_03321 [USS69611.1]
  M0N98_03494 [USS69781.1]
  M0N98_03493 (fragment) [USS69780.1]
  M0N98_03433 [USS69723.1]
PL1
  M0N98_02234 [USS68571.1]
  M0N98_02232 [USS68569.1]
PL10
  M0N98_04101 [USS70369.1]
  M0N98_03841 (fragment) [USS70123.1]
PL10+CE8
  M0N98_00476 [USS66872.1]
PL11
  M0N98_03864 (Yesw_3) [USS70144.1]
  M0N98_03852 (Yesw_2) [USS70132.1]
  M0N98_03836 (Yesw_1) [USS70118.1]
PL26
  M0N98_03850 [USS70130.1]
PL42
  M0N98_00046 [USS66465.1]
CE4
  M0N98_00381 [USS66782.1]
  M0N98_00464 (PgdA) [USS66860.1]
CE7
  M0N98_00700 (Axe7A) [USS67094.1]
CE8
  M0N98_04116 (PemA) [USS70384.1]
CE9
  M0N98_03660 (Naga_1) [USS69947.1]
  M0N98_03766 (Naga_2) [USS70050.1]
CE11
  M0N98_03807 [USS70091.1]
CE12
  M0N98_03870 [USS70150.1]
CE12+CE12
  M0N98_03851 [USS70131.1]
CE12+CE8
  M0N98_01309 (fragment) [USS67666.1]
  M0N98_04099 [USS70367.1]
CE19
  M0N98_02127 [USS68467.1]
CE20
  M0N98_03296 [USS69594.1]
  M0N98_03667 [USS69954.1]
  M0N98_03738 [USS70024.1]
  M0N98_02090 [USS68432.1]
CEnc
  M0N98_04111 [USS70379.1]
CBM20+GH77
  M0N98_00753 [USS67143.1]
CBM32
  M0N98_01194 [USS67558.1]
  M0N98_03558 [USS69845.1]
CBM48+GH13
  M0N98_02466 (PulA) [USS68799.1]
CBM50
  M0N98_00008 [USS66427.1]
CBM50+CBM50+CBM50
  M0N98_02477 [USS68810.1]
CBM93+GH33
  neuraminidase [USS69957.1]
CBM98+CBM48+GH13
  M0N98_00737 [USS67131.1]
CBMnc
  M0N98_03772 [USS70056.1]
  M0N98_03513 [USS69800.1]
  M0N98_04238 [USS70498.1]

This is Phocaeicola vulgatus CL10T00C06.